Organism: Mycobacterium szulgai. Proteins placed by automatic annotation (unreviewed entries).

Sub-pathway: L-glutamate 5-semialdehyde from L-glutamate
Step 1 of 2: glutamate 5-kinase (EC 2.7.2.11). Genes: proB (AWC27_21770, A0A1X2F3S6)
  L-glutamate + ATP = L-glutamyl 5-phosphate + ADP [RHEA:14877]
Step 2 of 2: glutamate-5-semialdehyde dehydrogenase (EC 1.2.1.41). Genes: proA (AWC27_21035, A0A1X2F5I5)
  L-glutamate 5-semialdehyde + phosphate + NADP(+) = L-glutamyl 5-phosphate + NADPH + H(+) [RHEA:19541]

Sub-pathway: L-proline from L-glutamate 5-semialdehyde
Step 1 of 1: pyrroline-5-carboxylate reductase (EC 1.5.1.2). Genes: proC (AWC27_22400, A0A1X2F348)
  L-proline + NADP(+) = (S)-1-pyrroline-5-carboxylate + NADPH + 2 H(+) [RHEA:14109]
  L-proline + NAD(+) = (S)-1-pyrroline-5-carboxylate + NADH + 2 H(+) [RHEA:14105]

Pathway: L-proline biosynthesis (amino-acid biosynthesis) in Mycobacterium szulgai.
